MapMan bin: Protein modification > phosphorylation > protein serine/threonine phosphatase superfamily > PPP Fe-Zn-dependent phosphatase families > PP2A-class  phosphatase complexes > regulatory component B1
Species: Oryza sativa ssp. japonica
Database: MapMan bin assignment (PLAZA 5.0)
Identifier: 18.4.25.1.2.3
Parent bin: Protein modification > phosphorylation > protein serine/threonine phosphatase superfamily > PPP Fe-Zn-dependent phosphatase families > PP2A-class  phosphatase complexes

Genes assigned to this bin (8):
- LOC4334757 (serine/threonine protein phosphatase 2A 57 kDa regulatory subunit B')
- LOC4336207 (serine/threonine protein phosphatase 2A 57 kDa regulatory subunit B')
- LOC4337970 (serine/threonine protein phosphatase 2A 57 kDa regulatory subunit B')
- LOC4339558 (serine/threonine protein phosphatase 2A 57 kDa regulatory subunit B')
- LOC4342912 (serine/threonine protein phosphatase 2A 57 kDa regulatory subunit B')
- LOC4344549 (serine/threonine protein phosphatase 2A 57 kDa regulatory subunit B')
- LOC4347742 (serine/threonine protein phosphatase 2A 57 kDa regulatory subunit B')
- OSJNBb0070O09.3
